AMP biosynthesis via salvage pathway in Geoglobus ahangari

Class: Purine metabolism. Proteins placed by automatic annotation (unreviewed entries).

Sub-pathway: AMP from ADP
Step 1 of 1: adenylate kinase (EC 2.7.4.3). Genes: adk (GAH_01346, A0A0F7IDB9)
  AMP + ATP = 2 ADP [RHEA:12973]
